A KEGG organism pathway
Organism: Paraoerskovia sediminicola (Prokaryotes > Bacteria > Actinomycetota > Paraoerskovia)
Derived from the reference map by orthology, which does not show that the pathway is active here.

## Genes
* secD (GCM125_27800): protein translocase subunit SecD [K03072]
* secF (GCM125_27810): protein-export membrane protein SecF [K03074]
* GCM125_05200: hypothetical protein [K03073]
* secG (GCM125_28730): preprotein translocase subunit SecG [K03075]
* secY (GCM125_04810): protein translocase subunit SecY [K03076]
* GCM125_27790: hypothetical protein [K03210]
* GCM125_13620: hypothetical protein [K03217]
* secA (GCM125_22120): protein translocase subunit SecA [K03070; EC 7.4.2.8]
* ftsY (GCM125_32540): signal recognition particle receptor FtsY [K03110]
* ffh (GCM125_32500): signal recognition particle protein [K03106; EC 3.6.5.4]
* GCM125_12530: hypothetical protein [K03116]
* GCM125_29190: hypothetical protein [K03116]
* GCM125_02260: hypothetical protein [K03117]
* tatC_1 (GCM125_12520): Sec-independent protein translocase protein TatC [K03118]
* tatC_2 (GCM125_29200): Sec-independent protein translocase protein TatC [K03118]

Name of this pathway: Bacterial secretion system - Paraoerskovia sediminicola
KEGG pathway psek03070
Class: Environmental Information Processing > Membrane transport

Gram-negative bacteria secrete a wide range of proteins whose functions include biogenesis of organelles, such as pilli and flagella, nutrient acquisition, virulence, and efflux of drugs and other toxins. Six distinct secretion systems have been shown to mediate protein export through the inner and outer membranes of Gram-negative bacteria. These pathways are highly conserved throughout the Gram-negative bacterial species. In Gram-positive bacteria, secreted proteins are commonly translocated across the single membrane by the Sec pathway or the two-arginine (Tat) pathway.
